Protein modification > lipidation > N-terminal myristoylation > N-myristoyltransferase
Brassica napus, MapMan bin assignment (PLAZA 5.0)

Identifier: 18.3.1.1
Parent bin: Protein modification > lipidation > N-terminal myristoylation

Genes assigned to this bin (5):
C01p21840 A10p14340 C04p72520 C09p48680 A01p17360
